Sterol biosynthesis in Camphora micrantha

Class: Steroid biosynthesis. Proteins placed by automatic annotation (unreviewed entries).

Member: 24-methylenesterol C-methyltransferase (EC 2.1.1.143). Genes: CKAN_01978300 (A0A443PIT8)
  24-methylidenelophenol + S-adenosyl-L-methionine = (Z)-24-ethylidenelophenol + S-adenosyl-L-homocysteine + H(+) [RHEA:21044]
Other members. Genes: CKAN_00623600 (A0A443NGU6), CKAN_01154200 (A0A443NWD6)
